7-cyano-7-deazaguanine biosynthesis in Treponema primitia ZAS-2

Class: Purine metabolism. Proteins placed by automatic annotation (unreviewed entries).

Member: 6-carboxytetrahydropterin synthase (EC 4.1.2.50). Genes: TREPR_3243 (F5YKX2)
  7,8-dihydroneopterin 3'-triphosphate + H2O = 6-carboxy-5,6,7,8-tetrahydropterin + triphosphate + acetaldehyde + 2 H(+) [RHEA:27966]
